Organism: Babesia microti strain RI. Proteins placed by automatic annotation (unreviewed entries).

Other members. Genes: BMR1_03g03110 (A0A0K3ANX1)

Pathway: protein neddylation (protein modification) in Babesia microti strain RI.
